Riboflavin metabolism - Cynara cardunculus var. scolymus (artichoke)
KEGG pathway ccav00740
Organism: Cynara cardunculus var. scolymus (artichoke) (Eukaryotes > Plants > Eudicots > Daisy family)
The steps and any description are KEGG's general ones. This genome's genes are matched to them by orthology.
Class: Metabolism > Metabolism of cofactors and vitamins

## Riboflavin biosynthesis, plants and bacteria, GTP => riboflavin/FMN/FAD (module M00125, complete in this genome)
1) GTP => 2,5-Diamino-6-(5-phospho-D-ribosylamino)pyrimidin-4(3H)-one. GTP + 4 H2O <=> Formate + 2,5-Diamino-6-(5-phospho-D-ribosylamino)pyrimidin-4(3H)-one + 2 Orthophosphate (R00425, EC 3.5.4.25). Catalysed by 3,4-dihydroxy 2-butanone 4-phosphate synthase / GTP cyclohydrolase II: LOC112501005 (112501005), LOC112513104 (112513104), LOC112517205 (112517205).
2) 2,5-Diamino-6-(5-phospho-D-ribosylamino)pyrimidin-4(3H)-one => 5-Amino-6-(5'-phosphoribosylamino)uracil. 2,5-Diamino-6-(5-phospho-D-ribosylamino)pyrimidin-4(3H)-one + H2O <=> 5-Amino-6-(5'-phosphoribosylamino)uracil + Ammonia (R03459, EC 3.5.4.26). Catalysed by diaminohydroxyphosphoribosylaminopyrimidine deaminase / 5-amino-6-(5-phosphoribosylamino)uracil reductase: 112501565, 112501566, 112523031.
3) 5-Amino-6-(5'-phosphoribosylamino)uracil => 5-Amino-6-(5'-phospho-D-ribitylamino)uracil. 5-Amino-6-(5'-phospho-D-ribitylamino)uracil + NADP+ <=> 5-Amino-6-(5'-phosphoribosylamino)uracil + NADPH + H+ (R03458, EC 1.1.1.193). Catalysed by diaminohydroxyphosphoribosylaminopyrimidine deaminase / 5-amino-6-(5-phosphoribosylamino)uracil reductase: 112501565, 112501566, 112523031.
4) 5-Amino-6-(5'-phospho-D-ribitylamino)uracil => 5-Amino-6-(1-D-ribitylamino)uracil. 5-Amino-6-(5'-phospho-D-ribitylamino)uracil + H2O <=> 5-Amino-6-(1-D-ribitylamino)uracil + Orthophosphate (R07280, EC 3.1.3.104). Catalysed by FMN hydrolase / 5-amino-6-(5-phospho-D-ribitylamino)uracil phosphatase: 112509648; 5-amino-6-(5-phospho-D-ribitylamino)uracil phosphatase: 112522197, 112528692.
5) New starting compound: D-Ribulose 5-phosphate => L-3,4-Dihydroxybutan-2-one 4-phosphate. D-Ribulose 5-phosphate <=> L-3,4-Dihydroxybutan-2-one 4-phosphate + Formate (R07281, EC 4.1.99.12). Catalysed by 3,4-dihydroxy 2-butanone 4-phosphate synthase / GTP cyclohydrolase II: LOC112501005, LOC112513104, LOC112517205.
6) 5-Amino-6-(1-D-ribitylamino)uracil + L-3,4-Dihydroxybutan-2-one 4-phosphate => 6,7-Dimethyl-8-(D-ribityl)lumazine. 5-Amino-6-(1-D-ribitylamino)uracil + L-3,4-Dihydroxybutan-2-one 4-phosphate <=> 6,7-Dimethyl-8-(D-ribityl)lumazine + 2 H2O + Orthophosphate (R04457, EC 2.5.1.78). Catalysed by 6,7-dimethyl-8-ribityllumazine synthase: 112525470.
7) 6,7-Dimethyl-8-(D-ribityl)lumazine => Riboflavin. 2 6,7-Dimethyl-8-(D-ribityl)lumazine <=> Riboflavin + 5-Amino-6-(1-D-ribitylamino)uracil (R00066, EC 2.5.1.9). Catalysed by riboflavin synthase: LOC112519305 (112519305), LOC112528002 (112528002).
8) Riboflavin => FMN. ATP + Riboflavin <=> ADP + FMN (R00549, EC 2.7.1.26). Catalysed by riboflavin kinase / FMN hydrolase: 112525791, 112527010, 112525302.
9) FMN => FAD. ATP + FMN <=> Diphosphate + FAD (R00161, EC 2.7.7.2). Catalysed by FAD synthetase: 112500718.

## Further reactions
* FMN => Riboflavin. FMN + H2O <=> Riboflavin + Orthophosphate (R00548, EC 3.1.3.102, 3.1.3.2). Catalysed by tartrate-resistant acid phosphatase type 5: LOC112502206 (112502206), LOC112527343 (112527343), LOC112528133 (112528133); FMN hydrolase / 5-amino-6-(5-phospho-D-ribitylamino)uracil phosphatase: 112509648; riboflavin kinase / FMN hydrolase: 112525791, 112527010, 112525302.
* FAD => FMN. FAD + H2O <=> AMP + FMN (R00160, EC 3.6.1.18, 3.6.1.9). Catalysed by ectonucleotide pyrophosphatase/phosphodiesterase family member 1/3: LOC112500620 (112500620); ADP-ribose/FAD diphosphatase: 112512286, 112513475.
* Prenol => Dimethylallyl phosphate. Prenol + ATP <=> Dimethylallyl phosphate + ADP (R12897, EC 2.7.1.-). Catalysed by hydroxyethylthiazole kinase: 112519843.

## Modules complete in this genome
* Riboflavin biosynthesis, plants and bacteria, GTP => riboflavin/FMN/FAD (M00125)
